Mycolic acid biosynthesis - Bradyrhizobium daqingense
KEGG pathway bdg00074
Organism: Bradyrhizobium daqingense (Prokaryotes > Bacteria > Alphaproteobacteria > Bradyrhizobium)
Derived from the reference map by orthology, which does not show that the pathway is active here.
Only part of this genome's gene assignments is listed here.
Class: Metabolism > Lipid metabolism

Mycolic acids are alpha-alkyl, beta-hydroxy long-chain fatty acids, which are essential components of the cell walls of mycobacteria and related bacteria such as Nocardia and Rhodococcus. The structures of mycolic acids are composed of a meromycolic chain and an alpha-branch. Functional groups and carbon chain lengths vary depending on the genus, species and strain levels of bacteria. Corynebacteria also synthesize mycolic acids, called corynomycolic acids, which are shorter and less modified than mycobacterial mycolic acids. In mycobacteria, the biosynthetic pathway starts with de novo synthesis and elongation of fatty acids by FAS I and FAS II, respectively. FAS II products undergo further elongation, desaturation and modification to produce meromycolic acids, while carboxylation of very-long-chain acyl-CoA further elongated by FAS I yields carboxyacyl-CoA (alpha-branch). Mycolic beta-ketoester formed by condensation of the activated meromycolic chain and the carboxylated acyl chain, upon reduction, leads to the mature mycolate, TMM (trehalose monomycolate). Mycolyltransferase (Ag85) then catalyzes the transfer of a mycolate from TMM to the cell wall arabinogalactan and to other TMMs to form mAGP and TDM (trehalose dimycolate), respectively.

## Reactions
  Malonyl-CoA + Acyl-carrier protein => Malonyl-[acyl-carrier protein]. Malonyl-CoA + Acyl-carrier protein <=> CoA + Malonyl-[acyl-carrier protein] (R01626, EC 2.3.1.39). Catalysed by [acyl-carrier-protein] S-malonyltransferase: LPJ38_12950.
  Apo-[acyl-carrier protein] => Acyl-carrier protein. CoA + Apo-[acyl-carrier protein] <=> Adenosine 3',5'-bisphosphate + Acyl-carrier protein (R01625, EC 2.7.8.7). Catalysed by holo-[acyl-carrier protein] synthase: acpS (LPJ38_27355).
